# Starch and sucrose metabolism - Haloquadratum walsbyi C23
KEGG pathway hwc00500
Organism: Haloquadratum walsbyi C23 (Prokaryotes > Archaea > Methanobacteriota > Haloquadratum)
Derived from the reference map by orthology, which does not show that the pathway is active here.
Class: Metabolism > Carbohydrate metabolism

Reactions:
* Starch => D-Glucose 1-phosphate. Starch + Orthophosphate <=> Amylose + D-Glucose 1-phosphate (R02111, EC 2.4.1.1). Catalysed by 4-alpha-glucanotransferase: malQ (Hqrw_2889).
* D-Glucose 1-phosphate <=> D-Glucose 6-phosphate (R08639, EC 5.4.2.2). Catalysed by phosphomannomutase / phosphoglucomutase: pmm1 (Hqrw_1027).
* D-Glucose => D-Glucose 6-phosphate. ATP + D-Glucose <=> ADP + D-Glucose 6-phosphate (R00299, EC 2.7.1.2). Catalysed by glucokinase: glcK (Hqrw_3642).
* D-Glucose 6-phosphate <=> D-Fructose 6-phosphate (R00771, EC 5.3.1.9). Catalysed by glucose-6-phosphate isomerase: pgi (Hqrw_3634).
* Maltose => D-Glucose + Amylose. Amylose + n D-Glucose <=> n Maltose (R05196, EC 2.4.1.25). Catalysed by 4-alpha-glucanotransferase: malQ.
* D-Fructose => D-Fructose 6-phosphate. ATP + D-Fructose <=> ADP + D-Fructose 6-phosphate (R00760, EC 2.7.1.4). Catalysed by fructokinase: Hqrw_3584.
